Mismatch repair - Aminobacter aminovorans
KEGG pathway aak03430
Organism: Aminobacter aminovorans (Prokaryotes > Bacteria > Alphaproteobacteria > Aminobacter)
Derived from the reference map by orthology, which does not show that the pathway is active here.
Class: Genetic Information Processing > Replication and repair

Genes
* AA2016_0524: DNA mismatch repair protein MutS [K03555]
* AA2016_4188: DNA mismatch repair protein MutL [K03572]
* AA2016_1204: Putative DNA/RNA helicase, superfamily I [K03657; EC 5.6.2.4]
* AA2016_2835: ATP-dependent DNA helicase [K03657; EC 5.6.2.4]
* AA2016_4395: ATP-dependent DNA helicase [K03657; EC 5.6.2.4]
* AA2016_5170: exodeoxyribonuclease VII large subunit [K03601; EC 3.1.11.6]
* AA2016_4850: exodeoxyribonuclease VII small subunit [K03602; EC 3.1.11.6]
* AA2016_2293: Exodeoxyribonuclease X [K10857; EC 3.1.11.-]
* AA2016_3394: single-stranded DNA exonuclease [K07462; EC 3.1.-.-]
* AA2016_3737: single-stranded DNA-binding protein [K03111]
* AA2016_3424: DNA polymerase III subunit alpha [K02337; EC 2.7.7.7]
* AA2016_0002: DNA polymerase III subunit beta [K02338; EC 2.7.7.7]
* AA2016_5472: DNA polymerase III subunit gamma/tau [K02343; EC 2.7.7.7]
* AA2016_0811: hypothetical protein [K02340; EC 2.7.7.7]
* AA2016_3541: DNA polymerase III subunit delta [K02341; EC 2.7.7.7]
* AA2016_0797: DNA polymerase III subunit epsilon [K02342; EC 2.7.7.7]
* AA2016_2286: Exonuclease RNase T and DNA polymerase III [K02342; EC 2.7.7.7]
* AA2016_2819: Putative DNA polymerase/exonuclease [K02342; EC 2.7.7.7]
* AA2016_4522: DNA polymerase III subunit chi [K02339; EC 2.7.7.7]
* AA2016_2818: NAD-dependent DNA ligase LigA [K01972; EC 6.5.1.2]
* AA2016_4379: DNA methyltransferase [K06223; EC 2.1.1.72]
